Phytohormone action > salicylic acid > perception and signal transduction
Salvia bowleyana, MapMan bin assignment (PLAZA 5.0)

Identifier: 11.8.2
Parent bin: Phytohormone action > salicylic acid
Child terms with annotated genes: Phytohormone action > salicylic acid > perception and signal transduction > receptor protein (NPR3/4) (2); Phytohormone action > salicylic acid > perception and signal transduction > receptor protein (NPR1) (1)

Phytohormone action > salicylic acid > perception and signal transduction > receptor protein (NPR3/4) (2):
SalBow8G2644, SalBow7G3274

Phytohormone action > salicylic acid > perception and signal transduction > receptor protein (NPR1) (1):
SalBow1G3839
